Organism: Leeia aquatica. Proteins placed by automatic annotation (unreviewed entries).

Sub-pathway: glycine from L-threonine
Step 1 of 2: L-threonine 3-dehydrogenase (EC 1.1.1.103). Genes: tdh (HF682_01750, A0A847SD51)
  L-threonine + NAD(+) = (2S)-2-amino-3-oxobutanoate + NADH + H(+) [RHEA:13161]
Step 2 of 2: glycine C-acetyltransferase (EC 2.3.1.29). Genes: kbl (HF682_01745, A0A847RVN3)
  glycine + acetyl-CoA = (2S)-2-amino-3-oxobutanoate + CoA [RHEA:20736]

Pathway: L-threonine degradation via oxydo-reductase pathway (amino-acid degradation) in Leeia aquatica.
